Path2Models BMID000000141923: Thiamine metabolism
Organism: Wolbachia sp. subsp. Drosophila simulans (strain wRi)
6 reactions and 4 genes.
The model assigns no subsystems; reactions are grouped by the KEGG pathway of their KEGG reaction, so a group may be only a fragment of its pathway. Arrows are two-way because the pipeline did not curate directions.

1. ATP:thiamine-diphosphate phosphotransferase, EC 2.7.4.15, 2.7.6.2
   Thiamin triphosphate + ADP <=> ATP + Thiamine diphosphate  (intracellular)
   Genes: WRi_002660

2. ATP:thiamine diphosphotransferase, EC 2.7.6.2
   H(+) + AMP + Thiamine diphosphate <=> ATP + Thiamine  (intracellular)
   Genes: WRi_002660

3. Thiamin hydrolase, EC 3.5.99.2
   H2O + Thiamine <=> H(+) + 4-amino-5-hydroxymethyl-2-methylpyrimidine + 5-(2-hydroxyethyl)-4-methylthiazole  (intracellular)
   Genes: WRi_001140

4. Thiamin-triphosphate phosphohydrolase, EC 3.6.1.28
   Thiamin triphosphate + H2O <=> H(+) + Thiamine diphosphate + phosphate  (intracellular)
   Genes: WRi_002660

5. L-cysteine:[ThiI] sulfurtransferase, EC 2.8.1.7
   L-cysteine zwitterion + [Enzyme]-cysteine <=> L-alanine zwitterion + [Enzyme]-S-sulfanylcysteine  (intracellular)
   Genes: WRi_006450 or WRi_009450

6. 1-Deoxy-D-xylulose-5-phosphate pyruvate-lyase (carboxylating), EC 2.2.1.7
   H(+) + pyruvate + D-glyceraldehyde 3-phosphate <=> CO(2) + 1-deoxy-D-xylulose 5-phosphate(2-)  (intracellular)